5-phospho-alpha-D-ribose 1-diphosphate biosynthesis in Corynebacterium flavescens

Class: Metabolic intermediate biosynthesis. Proteins placed by automatic annotation (unreviewed entries).

Sub-pathway: 5-phospho-alpha-D-ribose 1-diphosphate from D-ribose 5-phosphate (route I)
Step 1 of 1: ribose-phosphate diphosphokinase (EC 2.7.6.1). Genes: prs (CFLV_04460, A0A1L7CKX9)
  D-ribose 5-phosphate + ATP = 5-phospho-alpha-D-ribose 1-diphosphate + AMP + H(+) [RHEA:15609]
